A KEGG organism pathway
Organism: Methanobacterium paludis (Prokaryotes > Archaea > Methanobacteriota > Methanobacterium)
Genes are placed on KEGG's reference pathway by orthology. The organism may not use every step.

[Reactions]
  Enzyme N6-(dihydrolipoyl)lysine <=> Enzyme N6-(lipoyl)lysine. Enzyme N6-(dihydrolipoyl)lysine + NAD+ <=> Enzyme N6-(lipoyl)lysine + NADH + H+ (R07618, EC 1.8.1.4). Catalysed by dihydrolipoyl dehydrogenase: MSWAN_0587.
  Dihydrolipoylprotein <=> Lipoylprotein. Dihydrolipoylprotein + NAD+ <=> Lipoylprotein + NADH + H+ (R03815, EC 1.8.1.4). Catalysed by dihydrolipoyl dehydrogenase: MSWAN_0587.

The pathway described above: Lipoic acid metabolism - Methanobacterium paludis
KEGG pathway mew00785
Class: Metabolism > Metabolism of cofactors and vitamins

[Modules complete in this genome]
  Pyruvate oxidation, pyruvate => acetyl-CoA (M00307)
